Organism: Aequorivita lipolytica. Proteins placed by automatic annotation (unreviewed entries).

Sub-pathway: L-glutamate from L-proline
Step 2 of 2: L-glutamate gamma-semialdehyde dehydrogenase (EC 1.2.1.88). Genes: pruA (ESV24_09225, A0A5C6YPW0)
  L-glutamate 5-semialdehyde + NAD(+) + H2O = L-glutamate + NADH + 2 H(+) [RHEA:30235]

Pathway: L-proline degradation into L-glutamate (amino-acid degradation) in Aequorivita lipolytica.
